Organism: Miscanthus sinensis
Source: MapMan bin assignment (PLAZA 5.0)

Genes assigned to this bin (2):
- Misin04G386800
- MisinT506000

MapMan bin: Cytoskeleton organisation > endoplasmic reticulum-cytoskeleton-plasma membrane interface > actin-binding protein (NET3)
Identifier: 20.7.2
Parent bin: Cytoskeleton organisation > endoplasmic reticulum-cytoskeleton-plasma membrane interface
